Bacillus paralicheniformis MDJK30
=================================

Carbohydrate-active enzymes of this genome, by CAZy family (locus or protein name [GenBank protein]).
Taxonomy ID: 1648923
Lineage: cellular organisms; Bacteria; Bacillati; Bacillota; Bacilli; Caryophanales; Bacillaceae; Bacillus; Bacillus subtilis group
Glycoside Hydrolases (GH) in 65 proteins; GlycosylTransferases (GT) in 46 proteins; Polysaccharide Lyases (PL) in 8 proteins; Carbohydrate Esterases (CE) in 13 proteins; Auxiliary Activitys (AA) in 1 proteins; Carbohydrate-Binding Modules (CBM) in 27 proteins

GH1
  BLMD_20820 [ARA87740.1]
  BLMD_02135 [ARA84346.1]
  BLMD_20955 [ARA87766.1]
  BLMD_21030 [ARA87780.1]
  BLMD_14140 [ARA86528.1]
  BLMD_13095 [ARA86333.1]
GH3
  BLMD_01130 [ARA84164.1]
GH3+CBM92+CBM6
  BLMD_17980 [ARA87216.1]
GH4
  BLMD_20475 [ARA87677.1]
  BLMD_01875 [ARA84298.1]
  BLMD_04625 [ARA84789.1]
  BLMD_06125 [ARA85044.1]
  BLMD_14170 [ARA86531.1]
GH5
  BLMD_09335 [ARA85656.1]
  BLMD_09340 [ARA85657.1]
GH5+CBM3
  BLMD_10500 [ARA88014.1]
GH8
  BLMD_06650 [ARA85146.1]
GH9+CBM3
  BLMD_09325 [ARA85654.1]
GH11
  BLMD_03110 [ARA84517.1]
GH12
  BLMD_16830 [ARA86997.1]
GH13
  BLMD_16815 [ARA86994.1]
  BLMD_04330 [ARA84735.1]
  BLMD_03555 [ARA87955.1]
  BLMD_03595 [ARA84601.1]
GH16
  BLMD_15630 [ARA86799.1]
GH18
  BLMD_01895 [ARA84301.1]
  BLMD_04275 [ARA84724.1]
GH18+CBM5
  BLMD_01890 [ARA87937.1]
GH23
  BLMD_11155 [ARA85981.1]
  BLMD_06710 [ARA85157.1]
GH26
  BLMD_03945 [ARA84663.1]
GH28
  BLMD_17820 [ARA87184.1]
GH30
  BLMD_18160 [ARA88085.1]
GH31
  BLMD_17975 [ARA87215.1]
  BLMD_10675 [ARA85890.1]
GH32
  BLMD_20850 [ARA87746.1]
  BLMD_20125 [ARA87611.1]
  BLMD_18530 [ARA87316.1]
GH32+CBM66
  BLMD_14485 [ARA86584.1]
GH33
  BLMD_17765 [ARA87173.1]
GH42
  BLMD_07410 [ARA85285.1]
  BLMD_21350 [ARA87840.1]
  BLMD_02450 [ARA84401.1]
GH43
  BLMD_21050 [ARA88110.1]
  BLMD_15455 [ARA86766.1]
  BLMD_06940 [ARA85201.1]
GH43+CBM6
  BLMD_18165 [ARA87249.1]
GH43+CBM91
  BLMD_14465 [ARA86580.1]
  BLMD_04670 [ARA84798.1]
  BLMD_04665 [ARA84797.1]
GH48
  BLMD_09330 [ARA85655.1]
GH51
  BLMD_15415 [ARA86758.1]
GH53
  BLMD_21345 [ARA87839.1]
GH65
  BLMD_03590 [ARA84600.1]
GH68
  BLMD_18525 [ARA87315.1]
GH73
  BLMD_19130 [ARA87426.1]
GH105
  BLMD_07360 [ARA85277.1]
  BLMD_16095 [ARA86884.1]
GH126
  BLMD_21120 [ARA87795.1]
GH171
  BLMD_01125 [ARA84163.1]
GT1
  BLMD_09670 [ARA85718.1]
  BLMD_04540 [ARA84772.1]
  BLMD_02855 [ARA84479.1]
GT2
  BLMD_20900 [ARA87756.1]
  BLMD_10930 [ARA85939.1]
  BLMD_20110 [ARA87608.1]
  BLMD_18445 [ARA87301.1]
  BLMD_04385 [ARA87966.1]
  BLMD_04760 [ARA84814.1]
  BLMD_18430 [ARA87298.1]
  BLMD_20745 [ARA87727.1]
  BLMD_21135 [ARA87798.1]
  BLMD_18420 [ARA87296.1]
  BLMD_19075 [ARA87418.1]
  BLMD_18985 [ARA87403.1]
GT4
  BLMD_16230 [ARA86911.1]
  BLMD_19105 [ARA87421.1]
  BLMD_18440 [ARA87300.1]
  BLMD_18450 [ARA87302.1]
  BLMD_12155 [ARA86160.1]
  BLMD_18980 [ARA87402.1]
  BLMD_19010 [ARA87408.1]
  BLMD_13615 [ARA86432.1]
  BLMD_11175 [ARA85985.1]
  BLMD_10750 [ARA85904.1]
GT4+GT2
  BLMD_04380 [ARA84743.1]
GT5
  BLMD_16405 [ARA86944.1]
GT8
  BLMD_20360 [ARA87654.1]
GT26
  BLMD_19120 [ARA87424.1]
GT28
  BLMD_16750 [ARA86981.1]
  BLMD_08630 [ARA85524.1]
  BLMD_11880 [ARA86110.1]
GT35
  BLMD_16400 [ARA86943.1]
GT51
  BLMD_19935 [ARA87578.1]
  BLMD_12080 [ARA86147.1]
  BLMD_16950 [ARA87018.1]
  BLMD_05845 [ARA84991.1]
GT119
  BLMD_20170 [ARA87619.1]
  BLMD_20175 [ARA87620.1]
  BLMD_08625 [ARA85523.1]
  BLMD_03530 [ARA84590.1]
  BLMD_08450 [ARA85488.1]
  BLMD_03525 [ARA84589.1]
GT122
  BLMD_18435 [ARA87299.1]
GTnc
  BLMD_04375 [ARA84742.1]
PL1
  BLMD_07525 [ARA85306.1]
  BLMD_15575 [ARA86789.1]
  BLMD_20620 [ARA87705.1]
PL3
  BLMD_18695 [ARA87346.1]
PL9
  BLMD_10535 [ARA85869.1]
PL11
  BLMD_07400 [ARA85283.1]
  BLMD_07385 [ARA85282.1]
PL26
  BLMD_07415 [ARA85286.1]
CE4
  BLMD_12490 [ARA86224.1]
  BLMD_01070 [ARA84157.1]
  BLMD_09400 [ARA85668.1]
  BLMD_03550 [ARA84594.1]
  BLMD_04485 [ARA84763.1]
CE7
  BLMD_02095 [ARA84338.1]
CE8
  BLMD_17740 [ARA87169.1]
CE9
  BLMD_21660 [ARA87893.1]
CE12
  BLMD_07395 [ARA87989.1]
  BLMD_07405 [ARA85284.1]
  BLMD_20540 [ARA87690.1]
  BLMD_07370 [ARA85279.1]
CE14
  BLMD_12160 [ARA86161.1]
AA10
  BLMD_02825 [ARA84473.1]
CBM34+GH13
  BLMD_03565 [ARA84596.1]
CBM48+GH13
  BLMD_16420 [ARA86947.1]
CBM50
  BLMD_15085 [ARA86698.1]
  BLMD_07215 [ARA85250.1]
  BLMD_12435 [ARA86213.1]
  BLMD_14935 [ARA86669.1]
  BLMD_08035 [ARA85407.1]
CBM50+CBM50
  BLMD_07060 [ARA85220.1]
  BLMD_11205 [ARA85991.1]
  BLMD_12470 [ARA86220.1]
  BLMD_05380 [ARA84904.1]
CBM50+CBM50+CBM50+CBM50
  BLMD_11530 [ARA86046.1]
CBM50+CBM50+GH18
  BLMD_00130 [ARA84004.1]
  BLMD_09690 [ARA85722.1]
CBM63
  BLMD_11570 [ARA86053.1]
CBM68+CBM48+GH13
  BLMD_15980 [ARA86862.1]